Clusters of the STRING functional association network
Organism: Caldicellulosiruptor bescii DSM 6725
Each line gives the genes, then the name.

ATHE_RS00105, ATHE_RS00110, ATHE_RS00115, ATHE_RS00375, ATHE_RS00380, ATHE_RS00955, ATHE_RS03930, ATHE_RS03935, ATHE_RS04325, rgy, ATHE_RS08080, ATHE_RS08085, ATHE_RS09670, truD, bpsA, ATHE_RS11525, ATHE_RS14400, ATHE_RS13070, ATHE_RS13080, ATHE_RS13085, ATHE_RS13100, ATHE_RS13595, ATHE_RS13600, ATHE_RS13605, ATHE_RS13615, ATHE_RS13620, ATHE_RS13625, ATHE_RS13630, csm5, csm4, csm3, csm2, cas10, csx1, csx20, ATHE_RS13720 -> Mixed, incl. Response to virus, and Serine transposase sub-family
ATHE_RS00110, ATHE_RS00115, ATHE_RS00375, ATHE_RS00380, ATHE_RS00955, ATHE_RS03930, ATHE_RS03935, ATHE_RS04325, rgy, ATHE_RS08080, ATHE_RS08085, ATHE_RS09670, truD, bpsA, ATHE_RS11525, ATHE_RS13595, ATHE_RS13600, ATHE_RS13605, ATHE_RS13615, ATHE_RS13620, ATHE_RS13625, ATHE_RS13630, csm5, csm4, csm3, csm2, cas10 -> Mixed, incl. Response to virus, and Serine transposase sub-family
ATHE_RS00110, ATHE_RS00115, ATHE_RS00375, ATHE_RS00380, ATHE_RS00955, ATHE_RS03930, ATHE_RS03935, ATHE_RS04325, rgy, ATHE_RS08080, ATHE_RS08085, ATHE_RS09670, truD, bpsA, ATHE_RS11525 -> Mixed, incl. Serine transposase sub-family, and YefM-like superfamily
ATHE_RS00110, ATHE_RS00115, ATHE_RS00955, ATHE_RS03930, ATHE_RS03935, ATHE_RS04325, ATHE_RS09670, truD, bpsA, ATHE_RS11525 -> Mixed, incl. Serine transposase sub-family, and YefM-like superfamily
ATHE_RS00955, ATHE_RS09670, truD, bpsA, ATHE_RS11525 -> Mixed, incl. tRNA thiolation protein, TtcA/Ctu1 type, and tRNA (adenine-N1-)-methyltransferase activity
ATHE_RS00110, ATHE_RS00115, ATHE_RS03930, ATHE_RS03935, ATHE_RS04325 -> Transposase (putative), N-terminal, and YefM-like superfamily
ATHE_RS13595, ATHE_RS13600, ATHE_RS13605, ATHE_RS13615, ATHE_RS13620, ATHE_RS13625, ATHE_RS13630, csm5, csm4, csm3, csm2, cas10 -> Mixed, incl. RAMP superfamily, and Protein phosphatase 2C family
csm5, csm4, csm3, csm2, cas10 -> RAMP superfamily, and GGDEF domain
ATHE_RS13595, ATHE_RS13600, ATHE_RS13605, ATHE_RS13615, ATHE_RS13620 -> Mixed, incl. Protein phosphatase 2C family, and Serine/threonine-protein kinase, active site
ATHE_RS14400, ATHE_RS13070, ATHE_RS13080, ATHE_RS13085, ATHE_RS13100 -> Mixed, incl. Spermidine synthase activity, and Phosphorylase superfamily
hppA, ATHE_RS03790, ATHE_RS10575, rnr, ATHE_RS10590, ATHE_RS10595 -> Mixed, incl. Plasma membrane region, and Cold shock domain
ATHE_RS00455, ATHE_RS02640, ATHE_RS04475, ATHE_RS04480, ATHE_RS06275, ATHE_RS08845, ATHE_RS08850, ATHE_RS08860, ATHE_RS10115, ATHE_RS10290, ATHE_RS10305, ATHE_RS11070 -> Mixed, incl. Transposase activity, and Protein dephosphorylation
ATHE_RS00455, ATHE_RS02640, ATHE_RS06275, ATHE_RS10290, ATHE_RS10305 -> Mixed, incl. Alkaline phosphatase activity, and Protein of unknown function DUF1646
metG, proS, hisS, aspS, lysS, gatC, gatA, gatB, trpS, thrS, serS, tyrS, gltX, ATHE_RS04730, ATHE_RS04770, leuS, pheS, pheT, ileS, argS, gltX-2 -> Aminoacyl-tRNA biosynthesis
metG, proS, hisS, aspS, lysS, trpS, thrS, serS, tyrS, gltX, ATHE_RS04730, leuS, pheS, pheT, ileS, argS -> tRNA aminoacylation
ATHE_RS00850, ATHE_RS01065, spoIID, ATHE_RS02125, ATHE_RS03125, ATHE_RS03215, sigK, ATHE_RS03925, sigE, sigG, dpsA, ATHE_RS04900, ATHE_RS04950, ATHE_RS04955, ATHE_RS04960, spoIIIAC, ATHE_RS04970, ATHE_RS04975, ATHE_RS04980, ATHE_RS04985, ATHE_RS04990, ATHE_RS04995, amaP, ATHE_RS05005, nusB, xseA, xseB, ATHE_RS05025, spoVT, ATHE_RS06120, ATHE_RS06140, yqfC, ATHE_RS06350, spoIVB, spo0A, ATHE_RS08405, spoIIAB, ATHE_RS08415, spoIIP, gpr, ATHE_RS09005, ypeB, ATHE_RS09015, ATHE_RS09800, ATHE_RS09805, ATHE_RS09810, ATHE_RS09815, ATHE_RS09820, ATHE_RS11520, ATHE_RS13035, ATHE_RS13040, spoIVA, spoVAC, spoVAD, spoVAE, ATHE_RS13965, ATHE_RS13970, ATHE_RS13975 -> Cell differentiation, and DNA catabolic process
ATHE_RS00850, ATHE_RS01065, spoIID, ATHE_RS02125, ATHE_RS03125, ATHE_RS03215, sigK, ATHE_RS03925, sigE, sigG, dpsA, ATHE_RS04900, spoVT, ATHE_RS06120, ATHE_RS06140, yqfC, ATHE_RS06350, spoIVB, spo0A, ATHE_RS08405, spoIIAB, ATHE_RS08415, spoIIP, gpr, ATHE_RS09800, ATHE_RS09805, ATHE_RS09810, ATHE_RS09815, ATHE_RS09820, ATHE_RS13035, ATHE_RS13040, spoIVA, spoVAC, spoVAD, spoVAE, ATHE_RS13965, ATHE_RS13970, ATHE_RS13975 -> Cell differentiation, and RNA polymerase sigma-B/F/G type
ATHE_RS01065, spoIID, ATHE_RS02125, ATHE_RS03125, ATHE_RS03215, sigK, ATHE_RS03925, sigE, sigG, dpsA, ATHE_RS04900, spoVT, ATHE_RS06120, ATHE_RS06140, yqfC, ATHE_RS06350, spoIVB, spo0A, ATHE_RS08405, spoIIAB, ATHE_RS08415, spoIIP, gpr, ATHE_RS09800, spoIVA, spoVAC, spoVAD, spoVAE, ATHE_RS13965, ATHE_RS13970, ATHE_RS13975 -> Cell differentiation, and RNA polymerase sigma-B/F/G type
ATHE_RS01065, spoIID, ATHE_RS03125, ATHE_RS03215, sigK, ATHE_RS03925, sigE, sigG, spoVT, ATHE_RS06120, ATHE_RS06140, yqfC, ATHE_RS06350, spoIVB, spo0A, ATHE_RS08405, spoIIAB, ATHE_RS08415, spoIIP, gpr, ATHE_RS09800, spoIVA, spoVAC, spoVAD, spoVAE -> Sporulation, and RNA polymerase sigma-B/F/G type
ATHE_RS01065, spoIID, ATHE_RS03125, ATHE_RS03215, sigK, ATHE_RS03925, sigE, sigG, spoVT, spoIVB, spo0A, spoIIP, gpr, ATHE_RS09800, spoIVA, spoVAC, spoVAD, spoVAE -> Sporulation, and Zymogen
ATHE_RS01065, ATHE_RS03125, ATHE_RS03215, ATHE_RS03925, sigE, sigG, spoVT, spoIIP, gpr, ATHE_RS09800, spoVAC, spoVAD, spoVAE -> Sporulation, and Zymogen
ATHE_RS01065, ATHE_RS03215, ATHE_RS03925, sigG, spoVT, ATHE_RS09800 -> Mixed, incl. Aspartyl protease, and RNA polymerase sigma-B/F/G type
metG, proS, lysS, tyrS, gltX, ATHE_RS04730, leuS, pheS, pheT, ileS, argS -> tRNA aminoacylation
spoIIP, gpr, spoVAC, spoVAD, spoVAE -> SpoVA, and Spore wall
ATHE_RS02125, dpsA, ATHE_RS04900, ATHE_RS13965, ATHE_RS13970, ATHE_RS13975 -> Spore germination, and Flavoprotein
metG, proS, leuS, ileS, argS -> Aminoacyl-tRNA synthetase, class Ia, anticodon-binding
ATHE_RS04955, ATHE_RS04960, spoIIIAC, ATHE_RS04970, ATHE_RS04975, ATHE_RS04980, ATHE_RS04985, ATHE_RS04990, amaP, ATHE_RS05005, nusB, xseA, xseB, ATHE_RS05025 -> Mixed, incl. DNA catabolic process, and Stage III sporulation protein AC/AD family
ATHE_RS04955, spoIIIAC, ATHE_RS04970, ATHE_RS04975, ATHE_RS04980 -> Stage III sporulation protein AC/AD family, and Sporulation
amaP, ATHE_RS05005, nusB, xseA, xseB, ATHE_RS05025 -> Mixed, incl. DNA catabolic process, and NusB family
ATHE_RS06270, ATHE_RS06395, ATHE_RS07820, sleB, ATHE_RS07830, ATHE_RS13355 -> Serine-type exopeptidase activity, and Cell Wall Hydrolase
ATHE_RS03960, scpA, scpB, ATHE_RS03980, ytfJ, ATHE_RS03990, smc -> Mixed, incl. Chromosome partition, and AAA domain, putative AbiEii toxin, Type IV TA system
ATHE_RS03235, yabQ, ATHE_RS03245, ATHE_RS03250, rex -> Mixed, incl. YabP family, and CoA-binding
ATHE_RS01925, ATHE_RS02610, ATHE_RS04175, ATHE_RS04385, ATHE_RS04415, ATHE_RS04420, murJ, ATHE_RS05800, ATHE_RS07085, ATHE_RS07280, ATHE_RS08880, ATHE_RS09200, ATHE_RS09900, ATHE_RS10220, ATHE_RS10225, ATHE_RS10235, murI, ATHE_RS10250, ATHE_RS10255, ATHE_RS10260, rlmB, ATHE_RS10275, ATHE_RS10280, mrnC, ATHE_RS10685, ATHE_RS12095, ATHE_RS12100 -> Mostly uncharacterized, incl. Primosome complex, and Peptidoglycan synthesis
ATHE_RS01925, ATHE_RS02610, ATHE_RS04175, ATHE_RS05800, ATHE_RS07085, ATHE_RS07280, ATHE_RS08880, ATHE_RS09200, ATHE_RS09900, ATHE_RS10220, ATHE_RS10225, ATHE_RS10235, murI, ATHE_RS10250, ATHE_RS10255, ATHE_RS10260, rlmB, ATHE_RS10275, ATHE_RS10280, mrnC, ATHE_RS10685, ATHE_RS12095 -> Mostly uncharacterized, incl. Primosome complex, and Ribonuclease III domain
ATHE_RS01925, ATHE_RS02610, ATHE_RS04175, ATHE_RS05800, ATHE_RS07085, ATHE_RS07280, ATHE_RS08880, ATHE_RS09200, ATHE_RS09900, ATHE_RS10275, ATHE_RS10280, ATHE_RS10685, ATHE_RS12095 -> Mixed, incl. Primosome complex, and Single-strand binding protein family
ATHE_RS07280, ATHE_RS09900, ATHE_RS10275, ATHE_RS10280, ATHE_RS12095 -> Mixed, incl. DNA strand elongation, and Single-strand binding protein family
ATHE_RS01925, ATHE_RS02610, ATHE_RS04175, ATHE_RS07085, ATHE_RS10685 -> Mixed, incl. RNA polymerase, and Sporulation
ATHE_RS10220, ATHE_RS10225, ATHE_RS10235, murI, ATHE_RS10250 -> Mixed, incl. Glutamate synthase domain, and Amino-acid racemase activity
ATHE_RS04385, ATHE_RS04415, ATHE_RS04420, murJ, ATHE_RS12100 -> Mixed, incl. Protein Veg, and Peptidoglycan transport
ATHE_RS03660, ATHE_RS03665, ATHE_RS03670, ATHE_RS03675, ATHE_RS03680 -> Mixed, incl. Ribbon-helix-helix
